AMP biosynthesis via de novo pathway in Bacillus solimangrovi

Class: Purine metabolism. Proteins placed by automatic annotation (unreviewed entries).

Sub-pathway: AMP from IMP
Step 1 of 2: adenylosuccinate synthase (EC 6.3.4.4). Genes: purA (BFG57_17800, A0A1E5LCC2)
  IMP + L-aspartate + GTP = N(6)-(1,2-dicarboxyethyl)-AMP + GDP + phosphate + 2 H(+) [RHEA:15753]
Step 2 of 2: adenylosuccinate lyase (EC 4.3.2.2). Genes: BFG57_12195 (A0A1E5LH52)
  N(6)-(1,2-dicarboxyethyl)-AMP = fumarate + AMP [RHEA:16853]
  (2S)-2-[5-amino-1-(5-phospho-beta-D-ribosyl)imidazole-4-carboxamido]succinate = 5-amino-1-(5-phospho-beta-D-ribosyl)imidazole-4-carboxamide + fumarate [RHEA:23920]
